Pathway: Ascorbate and aldarate metabolism - Condylostylus longicornis
KEGG pathway clon00053
Organism: Condylostylus longicornis (Eukaryotes > Animals > Insects > Diptera)
Derived from the reference map by orthology, which does not show that the pathway is active here.
Class: Metabolism > Carbohydrate metabolism

Ascorbate biosynthesis, animals, glucose-1P => ascorbate (module M00129, partly present)
(1) D-Glucose 1-phosphate => UDP-glucose. UTP + D-Glucose 1-phosphate <=> Diphosphate + UDP-glucose (R00289, EC 2.7.7.9). Catalysed by UTP--glucose-1-phosphate uridylyltransferase: UGP (129606962).
(2) UDP-glucose => UDP-glucuronate. UDP-glucose + H2O + 2 NAD+ <=> UDP-glucuronate + 2 NADH + 2 H+ (R00286, EC 1.1.1.22). Catalysed by UDPglucose 6-dehydrogenase: sgl (129610227), 129616838.
(3) UDP-glucuronate <=> beta-D-Glucuronoside. UDP-glucuronate + ROH <=> UDP + beta-D-Glucuronoside (R01383, EC 2.4.1.17). Catalysed by glucuronosyltransferase: 129607030, 129607172, 129607298, 129618899, 129608234, 129608294, 129608559, 129610707, 129610931, 129610998, 129612452, 129612980, Ugt316A1 (129613931), 129614995, Ugt36A1 (129615150).
(4) beta-D-Glucuronoside => D-Glucuronate. H2O + beta-D-Glucuronoside <=> D-Glucuronate + Alcohol (R01478, EC 3.2.1.31). Catalysed by beta-glucuronidase: 129615551.
(5) D-Glucuronate <=> L-Gulonate. L-Gulonate + NADP+ <=> D-Glucuronate + NADPH + H+ (R01481, EC 1.1.1.2). Catalysed by alcohol dehydrogenase (NADP+): 129607059, 129614151.
(6) L-Gulonate <=> L-Gulono-1,4-lactone. Reaction R02933. No gene is listed for this step.
(7) L-Gulono-1,4-lactone => Ascorbate. L-Gulono-1,4-lactone + Oxygen <=> L-xylo-Hexulonolactone + Hydrogen peroxide (R03184, EC 1.1.3.8). Catalysed by L-gulonolactone oxidase: 129617679. Then: Ascorbate <=> L-xylo-Hexulonolactone (R00647). Non-enzymatic. Alternatively: L-Gulono-1,4-lactone + Oxygen <=> Ascorbate + Hydrogen peroxide (R10053, EC 1.1.3.8). Catalysed by L-gulonolactone oxidase: 129617679.

Further reactions
* myo-Inositol => D-Glucuronate. myo-Inositol + Oxygen <=> D-Glucuronate + H2O (R01184, EC 1.13.99.1). Catalysed by inositol oxygenase: 129617229.
* UDP-glucuronate => D-Glucuronate. UDP-glucuronate + H2O <=> UDP + D-Glucuronate (R08615, EC 2.4.1.17). Catalysed by glucuronosyltransferase: 129607030, 129607172, 129607298, 129618899, 129608234, 129608294, 129608559, 129610707, 129610931, 129610998, 129612452, 129612980, Ugt316A1, 129614995, Ugt36A1.
* D-Glucuronolactone <=> D-Glucarate. D-Glucuronolactone + NAD+ + 2 H2O <=> D-Glucarate + NADH + H+ (R02957, EC 1.2.1.3). Catalysed by aldehyde dehydrogenase (NAD+): Aldh (129609008), 129612227; aldehyde dehydrogenase family 7 member A1: Aldh7A1 (129605247).
* 2,5-Dioxopentanoate <=> 2-Oxoglutarate. 2,5-Dioxopentanoate + NADP+ + H2O <=> 2-Oxoglutarate + NADPH + H+ (R00264, EC 1.2.1.3). Catalysed by aldehyde dehydrogenase (NAD+): Aldh, 129612227.
